# Porphyrin metabolism - Buttiauxella ferragutiae
KEGG pathway bft00860
Organism: Buttiauxella ferragutiae (Prokaryotes > Bacteria > Enterobacteria > Buttiauxella)
Derived from the reference map by orthology, which does not show that the pathway is active here.
Class: Metabolism > Metabolism of cofactors and vitamins

Heme biosynthesis, plants and bacteria, glutamate => heme (module M00121, complete in this genome):
1. L-Glutamate => L-Glutamyl-tRNA(Glu). tRNA(Glu) + L-Glutamate + ATP <=> L-Glutamyl-tRNA(Glu) + Diphosphate + AMP (R05578, EC 6.1.1.17). Catalysed by glutamyl-tRNA synthetase: gltX (MNO13_06345).
2. L-Glutamyl-tRNA(Glu) => (S)-4-Amino-5-oxopentanoate. L-Glutamyl-tRNA(Glu) + NADPH + H+ <=> (S)-4-Amino-5-oxopentanoate + tRNA(Glu) + NADP+ (R04109, EC 1.2.1.70). Catalysed by glutamyl-tRNA reductase: hemA (MNO13_14325).
3. (S)-4-Amino-5-oxopentanoate => 5-Aminolevulinate. 5-Aminolevulinate <=> (S)-4-Amino-5-oxopentanoate (R02272, EC 5.4.3.8). Catalysed by glutamate-1-semialdehyde 2,1-aminomutase: hemL (MNO13_19860).
4. 5-Aminolevulinate => Porphobilinogen. 2 5-Aminolevulinate <=> Porphobilinogen + 2 H2O (R00036, EC 4.2.1.24). Catalysed by porphobilinogen synthase: hemB (MNO13_23280).
5. Porphobilinogen => Hydroxymethylbilane. 4 Porphobilinogen + H2O <=> Hydroxymethylbilane + 4 Ammonia (R00084, EC 2.5.1.61). Catalysed by hydroxymethylbilane synthase: hemC (MNO13_23440).
6. Hydroxymethylbilane => Uroporphyrinogen III. Hydroxymethylbilane <=> Uroporphyrinogen III + H2O (R03165, EC 4.2.1.75). Catalysed by uroporphyrinogen-III synthase: hemD (MNO13_23445).
7. Uroporphyrinogen III => Coproporphyrinogen III. Uroporphyrinogen III <=> Coproporphyrinogen III + 4 CO2 (R03197, EC 4.1.1.37). Catalysed by uroporphyrinogen decarboxylase: hemE (MNO13_23060).
8. Coproporphyrinogen III => Protoporphyrinogen IX. Coproporphyrinogen III + Oxygen <=> Protoporphyrinogen IX + 2 CO2 + 2 H2O (R03220, EC 1.3.3.3). Catalysed by coproporphyrinogen III oxidase: hemF (MNO13_06205). Alternatively: Coproporphyrinogen III + 2 S-Adenosyl-L-methionine <=> Protoporphyrinogen IX + 2 CO2 + 2 L-Methionine + 2 5'-Deoxyadenosine (R06895, EC 1.3.98.3). Catalysed by oxygen-independent coproporphyrinogen III oxidase: hemN (MNO13_24165).
9. Protoporphyrinogen IX => Protoporphyrin. Protoporphyrinogen IX + 3 Quinone <=> Protoporphyrin + 3 Hydroquinone (R09489, EC 1.3.5.3). Catalysed by menaquinone-dependent protoporphyrinogen oxidase: hemG (MNO13_23235).
10. Protoporphyrin => Heme. Protoporphyrin + Fe2+ <=> Heme + 2 H+ (R00310, EC 4.98.1.1). Catalysed by protoporphyrin/coproporphyrin ferrochelatase: hemH (MNO13_18740).

Cobalamin biosynthesis, cobyrinate a,c-diamide => cobalamin (module M00122, complete in this genome):
1. Cob(II)yrinate a,c diamide => Adenosyl cobyrinate a,c diamide. 2 ATP + 2 Cob(II)yrinate a,c diamide + [Reduced NADPH---hemoprotein reductase] <=> 2 Triphosphate + 2 Adenosyl cobyrinate a,c diamide + [Oxidized NADPH---hemoprotein reductase] (R12184, EC 2.5.1.17). Catalysed by cob(I)alamin adenosyltransferase: cobO (MNO13_04980), cobO (MNO13_11735).
2. Adenosyl cobyrinate a,c diamide => Adenosyl cobyrinate hexaamide. Adenosyl cobyrinate a,c diamide + 4 L-Glutamine + 4 ATP + 4 H2O <=> Adenosyl cobyrinate hexaamide + 4 L-Glutamate + 4 Orthophosphate + 4 ADP (R05225, EC 6.3.5.10). Catalysed by adenosylcobyric acid synthase: MNO13_05115, MNO13_08260.
3. Adenosyl cobyrinate hexaamide => Adenosyl cobinamide. ATP + Adenosyl cobyrinate hexaamide + (R)-1-Aminopropan-2-ol <=> ADP + Orthophosphate + Adenosyl cobinamide (R07302, EC 6.3.1.10). Catalysed by adenosylcobinamide-phosphate synthase: cbiB (MNO13_05050), cbiB (MNO13_08185).
4. Adenosyl cobinamide => Adenosyl cobinamide phosphate. Adenosyl cobinamide + ATP <=> Adenosyl cobinamide phosphate + ADP (R05221, EC 2.7.1.156). Catalysed by adenosylcobinamide kinase / adenosylcobinamide-phosphate guanylyltransferase: cobU (MNO13_05120), cobU (MNO13_08265). Alternatively: Adenosyl cobinamide + GTP <=> Adenosyl cobinamide phosphate + GDP (R06558, EC 2.7.1.156). Catalysed by adenosylcobinamide kinase / adenosylcobinamide-phosphate guanylyltransferase: cobU.
Alternative to steps 3-4: Adenosyl cobyrinate hexaamide => Adenosyl cobinamide phosphate. Adenosyl cobyrinate hexaamide + D-1-Aminopropan-2-ol O-phosphate + ATP <=> Adenosyl cobinamide phosphate + ADP + Orthophosphate (R06529, EC 6.3.1.10). Catalysed by adenosylcobinamide-phosphate synthase: cbiB.
5. Adenosyl cobinamide phosphate => Adenosine-GDP-cobinamide. Adenosyl cobinamide phosphate + GTP <=> Adenosine-GDP-cobinamide + Diphosphate (R05222, EC 2.7.7.62). Catalysed by adenosylcobinamide kinase / adenosylcobinamide-phosphate guanylyltransferase: cobU.
6. New starting compound: Dimethylbenzimidazole => N1-(5-Phospho-alpha-D-ribosyl)-5,6-dimethylbenzimidazole. Nicotinate D-ribonucleotide + Dimethylbenzimidazole <=> Nicotinate + N1-(5-Phospho-alpha-D-ribosyl)-5,6-dimethylbenzimidazole + H+ (R04148, EC 2.4.2.21). Catalysed by nicotinate-nucleotide--dimethylbenzimidazole phosphoribosyltransferase: cobT (MNO13_05130), cobT (MNO13_08275).
7. N1-(5-Phospho-alpha-D-ribosyl)-5,6-dimethylbenzimidazole => alpha-Ribazole. N1-(5-Phospho-alpha-D-ribosyl)-5,6-dimethylbenzimidazole + H2O <=> alpha-Ribazole + Orthophosphate (R04594, EC 3.1.3.73). Catalysed by alpha-ribazole phosphatase: MNO13_17945.
8. Adenosine-GDP-cobinamide + alpha-Ribazole => Cobamide coenzyme. Cobamide coenzyme + GMP <=> Adenosine-GDP-cobinamide + alpha-Ribazole (R05223, EC 2.7.8.26). Catalysed by adenosylcobinamide-GDP ribazoletransferase: cobS (MNO13_05125), cobS (MNO13_08270).

Siroheme biosynthesis, glutamyl-tRNA => siroheme (module M00846, complete in this genome):
1. L-Glutamyl-tRNA(Glu) => (S)-4-Amino-5-oxopentanoate. Reaction R04109 (hemA), as in step 2 of module M00121.
2. (S)-4-Amino-5-oxopentanoate => 5-Aminolevulinate. Reaction R02272 (hemL), as in step 3 of module M00121.
3. 5-Aminolevulinate => Porphobilinogen. Reaction R00036 (hemB), as in step 4 of module M00121.
4. Porphobilinogen => Hydroxymethylbilane. Reaction R00084 (hemC), as in step 5 of module M00121.
5. Hydroxymethylbilane => Uroporphyrinogen III. Reaction R03165 (hemD), as in step 6 of module M00121.
6. Uroporphyrinogen III => Precorrin 2. 2 S-Adenosyl-L-methionine + Uroporphyrinogen III <=> 2 S-Adenosyl-L-homocysteine + Precorrin 2 (R03194, EC 2.1.1.107). Catalysed by uroporphyrin-III C-methyltransferase / precorrin-2 dehydrogenase / sirohydrochlorin ferrochelatase: cysG (MNO13_01635); uroporphyrin-III C-methyltransferase: cobA (MNO13_05030); uroporphyrin-III C-methyltransferase: hemX (MNO13_23450).
7. Precorrin 2 => Sirohydrochlorin. Precorrin 2 + NAD+ <=> Sirohydrochlorin + NADH + H+ (R03947, EC 1.3.1.76). Catalysed by uroporphyrin-III C-methyltransferase / precorrin-2 dehydrogenase / sirohydrochlorin ferrochelatase: cysG.
8. Sirohydrochlorin => Siroheme. Siroheme + 2 H+ <=> Fe2+ + Sirohydrochlorin (R02864, EC 4.99.1.4). Catalysed by uroporphyrin-III C-methyltransferase / precorrin-2 dehydrogenase / sirohydrochlorin ferrochelatase: cysG.

Cobalamin biosynthesis, anaerobic, uroporphyrinogen III => sirohydrochlorin => cobyrinate a,c-diamide (module M00924, partly present):
1. Uroporphyrinogen III => Precorrin 2. Reaction R03194 (cysG, cobA, hemX), as in step 6 of module M00846.
2. Precorrin 2 => Sirohydrochlorin. Reaction R03947 (cysG), as in step 7 of module M00846.
3. Sirohydrochlorin => Cobalt-sirohydrochlorin. Sirohydrochlorin + Cobalt ion <=> Cobalt-sirohydrochlorin + 2 H+ (R05807, EC 4.99.1.3). Catalysed by sirohydrochlorin cobaltochelatase: MNO13_05085, MNO13_08230.
4. Cobalt-sirohydrochlorin => Cobalt-factor III. Cobalt-sirohydrochlorin + S-Adenosyl-L-methionine <=> Cobalt-factor III + S-Adenosyl-L-homocysteine (R05808, EC 2.1.1.151). Catalysed by precorrin-2/cobalt-factor-2 C20-methyltransferase: MNO13_05090, MNO13_08235.
5. Cobalt-factor III => Cobalt-precorrin 4. S-Adenosyl-L-methionine + Cobalt-factor III + Reduced acceptor <=> S-Adenosyl-L-homocysteine + Cobalt-precorrin 4 + Acceptor (R11580, EC 2.1.1.272). Catalysed by precorrin-3B C17-methyltransferase / cobalt-factor III methyltransferase: MNO13_05080, MNO13_08220.
6. Cobalt-precorrin 4 => Cobalt-precorrin 5A. Cobalt-precorrin 4 + S-Adenosyl-L-methionine <=> Cobalt-precorrin 5A + S-Adenosyl-L-homocysteine (R05810, EC 2.1.1.271). Catalysed by precorrin-4/cobalt-precorrin-4 C11-methyltransferase: MNO13_05075, MNO13_08210.
7. Cobalt-precorrin 5A => Cobalt-precorrin 5B. Cobalt-precorrin 5A + H2O <=> Cobalt-precorrin 5B + Acetaldehyde (R07772, EC 3.7.1.12). Catalysed by cobalt-precorrin 5A hydrolase: cbiG (MNO13_08215).
8. Cobalt-precorrin 5B => Cobalt-precorrin 6. Cobalt-precorrin 5B + S-Adenosyl-L-methionine <=> Cobalt-precorrin 6 + S-Adenosyl-L-homocysteine (R07773, EC 2.1.1.195). Catalysed by cobalt-precorrin-5B (C1)-methyltransferase: cbiD (MNO13_05060), cbiD (MNO13_08195).
9. Cobalt-precorrin 6 => Cobalt-dihydro-precorrin 6. Cobalt-precorrin 6 + NADH + H+ <=> Cobalt-dihydro-precorrin 6 + NAD+ (R05812, EC 1.3.1.106). Catalysed by precorrin-6A/cobalt-precorrin-6A reductase: MNO13_08225.
10. Cobalt-dihydro-precorrin 6 => Cobalt-precorrin 7. Cobalt-dihydro-precorrin 6 + S-Adenosyl-L-methionine <=> Cobalt-precorrin 7 + S-Adenosyl-L-homocysteine + CO2 (R07774, EC 2.1.1.196). Catalysed by cobalt-precorrin-6B (C15)-methyltransferase: MNO13_05070, MNO13_08205.
11. Cobalt-precorrin 7 => Cobalt-precorrin 8. Cobalt-precorrin 7 + S-Adenosyl-L-methionine <=> Cobalt-precorrin 8 + S-Adenosyl-L-homocysteine (R07775, EC 2.1.1.289). Catalysed by cobalt-precorrin-7 (C5)-methyltransferase: MNO13_05065, MNO13_08200.
12. Cobalt-precorrin 8 <=> Cobyrinate (R05814, EC 5.4.99.60). Catalysed by precorrin-8X/cobalt-precorrin-8 methylmutase: MNO13_05055, MNO13_08190.
13. Cobyrinate => Cob(II)yrinate a,c diamide. Cobyrinate + 2 L-Glutamine + 2 ATP + 2 H2O <=> Cob(II)yrinate a,c diamide + 2 L-Glutamate + 2 ADP + 2 Orthophosphate (R05815, EC 6.3.5.11). Catalysed by cobyrinic acid a,c-diamide synthase: MNO13_05045, MNO13_08180.

Cobalamin biosynthesis, aerobic, uroporphyrinogen III => precorrin 2 => cobyrinate a,c-diamide (module M00925, partly present):
1. Uroporphyrinogen III => Precorrin 2. Reaction R03194 (cysG, cobA, hemX), as in step 6 of module M00846.
2. Precorrin 2 => Precorrin 3A. S-Adenosyl-L-methionine + Precorrin 2 <=> S-Adenosyl-L-homocysteine + Precorrin 3A + H+ (R03948, EC 2.1.1.130). Catalysed by precorrin-2/cobalt-factor-2 C20-methyltransferase: MNO13_05090, MNO13_08235.
3. Precorrin 3A => Precorrin 3B. Reaction R05217. No gene is listed for this step.
4. Precorrin 3B => Precorrin 4. S-Adenosyl-L-methionine + Precorrin 3B <=> S-Adenosyl-L-homocysteine + Precorrin 4 (R05180, EC 2.1.1.131). Catalysed by precorrin-3B C17-methyltransferase / cobalt-factor III methyltransferase: MNO13_05080, MNO13_08220.
5. Precorrin 4 => Precorrin 5. S-Adenosyl-L-methionine + Precorrin 4 <=> S-Adenosyl-L-homocysteine + Precorrin 5 (R05181, EC 2.1.1.133). Catalysed by precorrin-4/cobalt-precorrin-4 C11-methyltransferase: MNO13_05075, MNO13_08210.
6. Precorrin 5 => Precorrin 6X. Reaction R05219. No gene is listed for this step.
7. Precorrin 6X => Precorrin 6Y. Precorrin 6Y + NADP+ <=> Precorrin 6X + NADPH + H+ (R05150, EC 1.3.1.54). Catalysed by precorrin-6A/cobalt-precorrin-6A reductase: MNO13_08225.
8. Precorrin 6Y => Precorrin 8X. Reaction R05149. No gene is listed for this step.
9. Precorrin 8X <=> Hydrogenobyrinate (R05177, EC 5.4.99.61). Catalysed by precorrin-8X/cobalt-precorrin-8 methylmutase: MNO13_05055, MNO13_08190.
10. Hydrogenobyrinate => Hydrogenobyrinate a,c diamide. Hydrogenobyrinate + 2 L-Glutamine + 2 ATP + 2 H2O <=> Hydrogenobyrinate a,c diamide + 2 Orthophosphate + 2 L-Glutamate + 2 ADP (R05224, EC 6.3.5.9). Catalysed by cobyrinic acid a,c-diamide synthase: MNO13_05045, MNO13_08180.
11. Hydrogenobyrinate a,c diamide => Cob(II)yrinate a,c diamide. Reaction R05227. No gene is listed for this step.

Further reactions:
Coproporphyrin III => Fe-coproporphyrin III. Fe-coproporphyrin III + 2 H+ <=> Coproporphyrin III + Fe2+ (R11329, EC 4.99.1.9). Catalysed by protoporphyrin/coproporphyrin ferrochelatase: hemH.
Cob(I)yrinate a,c diamide => Adenosyl cobyrinate a,c diamide. Cob(I)yrinate a,c diamide + ATP <=> Adenosyl cobyrinate a,c diamide + Triphosphate (R05220, EC 2.5.1.17). Catalysed by cob(I)alamin adenosyltransferase: cobO.
Uroporphyrinogen I => Coproporphyrinogen I. Uroporphyrinogen I <=> Coproporphyrinogen I + 4 CO2 (R04972, EC 4.1.1.37). Catalysed by uroporphyrinogen decarboxylase: hemE.
Fe2+ => Fe3+. Oxygen + 4 Fe2+ + 4 H+ <=> 4 Fe3+ + 2 H2O (R00078, EC 1.16.3.1). Catalysed by bacterioferritin: bfr (MNO13_01815).
Heme => Heme O. Heme + H2O + trans,trans-Farnesyl diphosphate <=> Heme O + Diphosphate (R07411, EC 2.5.1.141). Catalysed by heme o synthase: cyoE (MNO13_19055).
Cob(I)alamin => Cobamide coenzyme. ATP + Cob(I)alamin <=> Triphosphate + Cobamide coenzyme (R01492, EC 2.5.1.154, 2.5.1.17). Catalysed by ethanolamine utilization cobalamin adenosyltransferase: eutT (MNO13_14550); cob(I)alamin adenosyltransferase: cobO.
L-Threonine => L-Threonine O-3-phosphate. L-Threonine + ATP <=> L-Threonine O-3-phosphate + ADP (R06531, EC 2.7.1.177). Catalysed by L-threonine kinase: MNO13_05040.
L-Threonine O-3-phosphate => D-1-Aminopropan-2-ol O-phosphate. L-Threonine O-3-phosphate <=> D-1-Aminopropan-2-ol O-phosphate + CO2 (R06530, EC 4.1.1.81). Catalysed by threonine-phosphate decarboxylase: cobD (MNO13_05035), cobD (MNO13_17940).
Cobinamide => Adenosyl cobinamide. ATP + Cobinamide <=> Triphosphate + Adenosyl cobinamide (R07268, EC 2.5.1.17). Catalysed by cob(I)alamin adenosyltransferase: cobO.

Modules complete in this genome:
Heme biosynthesis, plants and bacteria, glutamate => heme (M00121)
Cobalamin biosynthesis, cobyrinate a,c-diamide => cobalamin (M00122)
Siroheme biosynthesis, glutamyl-tRNA => siroheme (M00846)
